# Biosynthesis of unsaturated fatty acids - Cryptococcus gattii
KEGG pathway cgi01040
Organism: Cryptococcus gattii (Eukaryotes > Fungi > Basidiomycetes > Tremellomycetes)
Derived from the reference map by orthology, which does not show that the pathway is active here.
Class: Metabolism > Lipid metabolism

[beta-Oxidation, peroxisome, VLCFA (module M00861, partly present)]
(1) (6Z,9Z,12Z,15Z,18Z,21Z)-Tetracosahexaenoyl-CoA => (2E,6Z,9Z,12Z,15Z,18Z,21Z)-Tetracosaheptaenoyl-CoA. (6Z,9Z,12Z,15Z,18Z,21Z)-Tetracosahexaenoyl-CoA + Oxygen <=> (2E,6Z,9Z,12Z,15Z,18Z,21Z)-Tetracosaheptaenoyl-CoA + Hydrogen peroxide (R07934, EC 1.3.3.6). Catalysed by acyl-CoA oxidase: CGB_G6390W.
(2) (2E,6Z,9Z,12Z,15Z,18Z,21Z)-Tetracosaheptaenoyl-CoA => (3R,6Z,9Z,12Z,15Z,18Z,21Z)-3-Hydroxytetracosahexaenoyl-CoA. Reaction R07935. No gene is listed for this step.
(3) (3R,6Z,9Z,12Z,15Z,18Z,21Z)-3-Hydroxytetracosahexaenoyl-CoA => (6Z,9Z,12Z,15Z,18Z,21Z)-3-Oxotetracosahexaenoyl-CoA. Reaction R07936. No gene is listed for this step.
(4) (6Z,9Z,12Z,15Z,18Z,21Z)-3-Oxotetracosahexaenoyl-CoA => (4Z,7Z,10Z,13Z,16Z,19Z)-Docosahexaenoyl-CoA. (4Z,7Z,10Z,13Z,16Z,19Z)-Docosahexaenoyl-CoA + Acetyl-CoA <=> CoA + (6Z,9Z,12Z,15Z,18Z,21Z)-3-Oxotetracosahexaenoyl-CoA (R07937, EC 2.3.1.16). Catalysed by acetyl-CoA acyltransferase 1: CGB_D0580W, CGB_A4830C.
(5) New starting compound: (6Z,9Z,12Z,15Z,18Z)-Tetracosapentaenoyl-CoA => (2E,6Z,9Z,12Z,15Z,18Z)-Tetracosahexaenoyl-CoA. (6Z,9Z,12Z,15Z,18Z)-Tetracosapentaenoyl-CoA + Oxygen <=> (2E,6Z,9Z,12Z,15Z,18Z)-Tetracosahexaenoyl-CoA + Hydrogen peroxide (R07950, EC 1.3.3.6). Catalysed by acyl-CoA oxidase: CGB_G6390W.
(6) (2E,6Z,9Z,12Z,15Z,18Z)-Tetracosahexaenoyl-CoA => (3R,6Z,9Z,12Z,15Z,18Z)-3-Hydroxytetracosapentaenoyl-CoA. Reaction R07951. No gene is listed for this step.
(7) (3R,6Z,9Z,12Z,15Z,18Z)-3-Hydroxytetracosapentaenoyl-CoA => (6Z,9Z,12Z,15Z,18Z)-3-Oxotetracosapentaenoyl-CoA. Reaction R07952. No gene is listed for this step.
(8) (6Z,9Z,12Z,15Z,18Z)-3-Oxotetracosapentaenoyl-CoA => (4Z,7Z,10Z,13Z,16Z)-Docosapentaenoyl-CoA. (4Z,7Z,10Z,13Z,16Z)-Docosapentaenoyl-CoA + Acetyl-CoA <=> CoA + (6Z,9Z,12Z,15Z,18Z)-3-Oxotetracosapentaenoyl-CoA (R07953, EC 2.3.1.16). Catalysed by acetyl-CoA acyltransferase 1: CGB_D0580W, CGB_A4830C.

[Further reactions]
* 3-Oxostearoyl-CoA + NADPH + H+ => NADP+ + 3-Hydroxyoctadecanoyl-CoA. 3-Oxostearoyl-CoA + NADPH + H+ <=> 3-Hydroxyoctadecanoyl-CoA + NADP+ (R07759, EC 1.1.1.330). Catalysed by 17beta-estradiol 17-dehydrogenase / very-long-chain 3-oxoacyl-CoA reductase: CGB_H1290C.
* 3-Hydroxyoctadecanoyl-CoA => (2E)-Octadecenoyl-CoA. 3-Hydroxyoctadecanoyl-CoA <=> (2E)-Octadecenoyl-CoA + H2O (R07760, EC 4.2.1.134). Catalysed by very-long-chain (3R)-3-hydroxyacyl-CoA dehydratase: CGB_E0700C.
* NADPH + H+ + (2E)-Octadecenoyl-CoA => Stearoyl-CoA. (2E)-Octadecenoyl-CoA + NADPH + H+ <=> Stearoyl-CoA + NADP+ (R07761, EC 1.3.1.93). Catalysed by very-long-chain enoyl-CoA reductase: CGB_E2340W.
* Stearoyl-CoA => Oleoyl-CoA. Stearoyl-CoA + 2 Ferrocytochrome b5 + Oxygen + 2 H+ <=> Oleoyl-CoA + 2 Ferricytochrome b5 + 2 H2O (R02222, EC 1.14.19.1). Catalysed by stearoyl-CoA desaturase (Delta-9 desaturase): CGB_D8370W.
* Links Oleoyl-CoA and Linoleoyl-CoA. Oleoyl-CoA + 2 Ferrocytochrome b5 + Oxygen + 2 H+ <=> Linoleoyl-CoA + 2 Ferricytochrome b5 + 2 H2O (R11043, EC 1.14.19.6). Catalysed by omega-6 fatty acid desaturase / acyl-lipid omega-6 desaturase (Delta-12 desaturase): CGB_D5300C.
* Palmitoyl-CoA => Palmitoleoyl-CoA. Palmitoyl-CoA + 2 Ferrocytochrome b5 + Oxygen + 2 H+ <=> Palmitoleoyl-CoA + 2 Ferricytochrome b5 + 2 H2O (R12173, EC 1.14.19.1). Catalysed by stearoyl-CoA desaturase (Delta-9 desaturase): CGB_D8370W.
